Protoporphyrin-IX biosynthesis in Mycena indigotica

Class: Porphyrin-containing compound metabolism. Proteins placed by automatic annotation (unreviewed entries).

Sub-pathway: 5-aminolevulinate from glycine
Step 1 of 1: 5-aminolevulinate synthase (EC 2.3.1.37). Genes: MIND_00714100 (A0A8H6W1F2)
  succinyl-CoA + glycine + H(+) = 5-aminolevulinate + CO2 + CoA [RHEA:12921]

Sub-pathway: coproporphyrinogen-III from 5-aminolevulinate
Step 1 of 4: porphobilinogen synthase (EC 4.2.1.24). Genes: MIND_00068800 (A0A8H6TGW6)
  2 5-aminolevulinate = porphobilinogen + 2 H2O + H(+) [RHEA:24064]
Step 4 of 4: uroporphyrinogen decarboxylase (EC 4.1.1.37). Genes: MIND_00726800 (A0A8H6SM85)
  uroporphyrinogen III + 4 H(+) = coproporphyrinogen III + 4 CO2 [RHEA:19865]

Sub-pathway: protoporphyrin-IX from protoporphyrinogen-IX
Step 1 of 1: protoporphyrinogen oxidase (EC 1.3.3.4). Genes: MIND_00171000 (A0A8H6WIV3)
  protoporphyrinogen IX + 3 O2 = protoporphyrin IX + 3 H2O2 [RHEA:25576]

Not placed at a step:
Other members. Genes: MIND_00247100 (A0A8H6TAJ2), MIND_01005500 (A0A8H6W0A1), MIND_00840900 (A0A8H6W4G5)
